Lipoprotein biosynthesis (diacylglyceryl transfer) in Nostoc piscinale CENA21

Class: Protein modification. Proteins placed by automatic annotation (unreviewed entries).

Member: phosphatidylglycerol--prolipoprotein diacylglyceryl transferase (EC 2.5.1.145). Genes: lgt (ACX27_16220, A0A0M5MH34)
  L-cysteinyl-[prolipoprotein] + a 1,2-diacyl-sn-glycero-3-phospho-(1'-sn-glycerol) = an S-1,2-diacyl-sn-glyceryl-L-cysteinyl-[prolipoprotein] + sn-glycerol 1-phosphate + H(+) [RHEA:56712]
